L-tryptophan biosynthesis in Chitinasiproducens palmae

Class: Amino-acid biosynthesis. Proteins placed by automatic annotation (unreviewed entries).

Sub-pathway: L-tryptophan from chorismate
Step 1 of 5: anthranilate synthase (EC 4.1.3.27). Genes: trpE (SAMN05216551_111197, A0A1H2PVI0)
  chorismate + L-glutamine = anthranilate + pyruvate + L-glutamate + H(+) [RHEA:21732]
Step 2 of 5: anthranilate phosphoribosyltransferase (EC 2.4.2.18). Genes: trpD (SAMN05216551_111195, A0A1H2PTL9)
  N-(5-phospho-beta-D-ribosyl)anthranilate + diphosphate = 5-phospho-alpha-D-ribose 1-diphosphate + anthranilate [RHEA:11768]
Step 3 of 5: phosphoribosylanthranilate isomerase (EC 5.3.1.24). Genes: trpF (SAMN05216551_103204, A0A1H2PMA2)
  N-(5-phospho-beta-D-ribosyl)anthranilate = 1-(2-carboxyphenylamino)-1-deoxy-D-ribulose 5-phosphate [RHEA:21540]
Step 4 of 5: indole-3-glycerol-phosphate synthase (EC 4.1.1.48). Genes: trpC (SAMN05216551_111194, A0A1H2PTJ3)
  1-(2-carboxyphenylamino)-1-deoxy-D-ribulose 5-phosphate + H(+) = (1S,2R)-1-C-(indol-3-yl)glycerol 3-phosphate + CO2 + H2O [RHEA:23476]
Step 5 of 5: tryptophan synthase (EC 4.2.1.20). Genes: trpB (SAMN05216551_103203, A0A1H2PM67), trpA (SAMN05216551_103201, A0A1H2PM74)
  (1S,2R)-1-C-(indol-3-yl)glycerol 3-phosphate + L-serine = D-glyceraldehyde 3-phosphate + L-tryptophan + H2O [RHEA:10532]
